Acarbose and validamycin biosynthesis - Arthrobacter sp. PAMC25564
KEGG pathway artp00525
Organism: Arthrobacter sp. PAMC25564 (Prokaryotes > Bacteria > Actinomycetota > Arthrobacter)
The steps and any description are KEGG's general ones. This genome's genes are matched to them by orthology.
Class: Metabolism > Biosynthesis of other secondary metabolites

[Reactions]
* D-Glucose 1-phosphate => dTDP-glucose. dTTP + D-Glucose 1-phosphate <=> Diphosphate + dTDP-glucose (R02328, EC 2.7.7.24). Catalysed by glucose-1-phosphate thymidylyltransferase: rfbA (E5206_08435).
* dTDP-glucose => dTDP-4-oxo-6-deoxy-D-glucose. dTDP-glucose <=> dTDP-4-oxo-6-deoxy-D-glucose + H2O (R06513, EC 4.2.1.46). Catalysed by dTDP-glucose 4,6-dehydratase: rfbB (E5206_08475), E5206_13800.
